KDO(2)-lipid A biosynthesis in Paenacidovorax monticola

Class: Glycolipid biosynthesis. Proteins placed by automatic annotation (unreviewed entries).

Other members. Genes: acpP (H9L24_09655, A0A7H0HKB5)
